RNA biosynthesis > DNA-dependent RNA polymerase (Pol) complexes > Pol I-V shared regulatory components > subunit 12
Fragaria vesca, MapMan bin assignment (PLAZA 5.0)

Identifier: 15.1.6.10
Parent bin: RNA biosynthesis > DNA-dependent RNA polymerase (Pol) complexes > Pol I-V shared regulatory components

Genes assigned to this bin (2):
- FvH4_3g22950
- FvH4_5g18480
